Phospholipid metabolism in Mangrovactinospora gilvigrisea

Class: Lipid metabolism. Proteins placed by automatic annotation (unreviewed entries).

Other members. Genes: BIV57_14025 (A0A1J7BDW6)
